# Redox homeostasis > thiol-based redox regulation > thioredoxin reductase activities > ferredoxin-dependent thioredoxin reductase (FTR) complex > subunit beta

Organism: Triticum aestivum
Source: MapMan bin assignment (PLAZA 5.0)

Genes assigned to this bin (1):
- LOC123142907 (ferredoxin-thioredoxin reductase catalytic chain, chloroplastic)

Identifier: 10.4.1.2.2
Parent bin: Redox homeostasis > thiol-based redox regulation > thioredoxin reductase activities > ferredoxin-dependent thioredoxin reductase (FTR) complex
